# RNA biosynthesis > transcriptional regulation > transcription factor (BZR)

Organism: Actinidia chinensis
Source: MapMan bin assignment (PLAZA 5.0)

Genes assigned to this bin (11):
Actinidia01235 Actinidia10015 Actinidia12593 Actinidia16766 Actinidia20911 Actinidia29837 Actinidia30334 Actinidia35609 Actinidia35654 Actinidia38021 Actinidia39526

Identifier: 15.5.37
Parent bin: RNA biosynthesis > transcriptional regulation
